Monoterpene biosynthesis

Organism: Aegilops umbellulata
Source: Plant Reactome R-AUM-1119274; GO: monoterpene biosynthetic process (GO:0043693)

Inferred computationally, by protein orthology, from the curated rice pathway; names of forms and residue numbers follow that pathway's proteins.

Parent pathway: Secondary metabolism

Steps:

1. (-)-(4S)-limonene synthase (plastid)
Reaction: GPP -> (-)-limonene + PPi
Takes place in: plastid stroma
Catalysed by: AeUmb.TA1851.r1.3UG0013120, (4S)-limonene synthase activity (EC 4.2.3.16)
Where:
  GPP = geranyl diphosphate
  (-)-limonene = (4S)-limonene

Participating genes (1): AeUmb.TA1851.r1.3UG0013120